Purine nucleoside salvage in Sulfuriferula nivalis

Class: Purine metabolism. Proteins placed by automatic annotation (unreviewed entries).

Member: purine-nucleoside phosphorylase (EC 2.4.2.1). Genes: SFSGTM_07160 (A0A809S0I1)
  a purine D-ribonucleoside + phosphate = a purine nucleobase + alpha-D-ribose 1-phosphate [RHEA:19805]
